Tetrahydrofolate interconversion in Glaciibacter psychrotolerans

Class: One-carbon metabolism. Proteins placed by automatic annotation (unreviewed entries).

Member: glycine hydroxymethyltransferase (EC 2.1.2.1). Genes: glyA (HNR05_003470, A0A7Z0J896)
  (6R)-5,10-methylene-5,6,7,8-tetrahydrofolate + glycine + H2O = (6S)-5,6,7,8-tetrahydrofolate + L-serine [RHEA:15481]
Member: methylenetetrahydrofolate reductase (NADH) (EC 1.5.1.54); methylenetetrahydrofolate reductase [NAD(P)H] (EC 1.5.1.20). Genes: HNR05_000212 (A0A7Z0EBJ1)
  (6S)-5-methyl-5,6,7,8-tetrahydrofolate + NAD(+) = (6R)-5,10-methylene-5,6,7,8-tetrahydrofolate + NADH + H(+) [RHEA:19821]
Member: methylenetetrahydrofolate dehydrogenase (NADP(+)) (EC 1.5.1.5); methenyltetrahydrofolate cyclohydrolase (EC 3.5.4.9). Genes: folD (HNR05_003471, A0A7Z0J7N8)
  (6R)-5,10-methylene-5,6,7,8-tetrahydrofolate + NADP(+) = (6R)-5,10-methenyltetrahydrofolate + NADPH [RHEA:22812]
  (6R)-5,10-methenyltetrahydrofolate + H2O = (6R)-10-formyltetrahydrofolate + H(+) [RHEA:23700]
